One subsystem of EMBL GEMs Atopobacter phocae ATCC BAA 285, a genome-scale metabolic model of Atopobacter phocae ATCC BAA 285: 16 reactions and 12 genes.
The model file names no subsystems; reactions are grouped by the subsystem or pathway that their identifiers have in BiGG, VMH, KEGG or MetaCyc, so a group may be only a fragment of its pathway.

1. Phosphoribosylaminoimidazole carboxylase (mutase rxn), EC 5.4.99.18
   5-amino-1-(5-phospho-D-ribosyl)imidazole-4-carboxylate ⇌ 5-phosphoribosyl-5-carboxyaminoimidazole  (cytosol)

2. Aminoimidazole riboside kinase
   ATP + Aminoimidazole-riboside → ADP + 5-amino-1-(5-phospho-D-ribosyl)imidazole + H+  (cytosol)

3. Phosphoribosylaminoimidazole carboxylase, EC 6.3.4.18
   5-amino-1-(5-phospho-D-ribosyl)imidazole + ATP + Bicarbonate → 5-phosphoribosyl-5-carboxyaminoimidazole + ADP + H+ + Phosphate  (cytosol)
   Genes: WP_084030303.1

4. CTP synthase (glutamine), EC 6.3.4.2
   ATP + L-Glutamine + H2O + UTP → ADP + CTP + L-Glutamate + 2 H+ + Phosphate  (cytosol)
   Genes: WP_025729776.1

5. Orotidine-5'-phosphate decarboxylase, EC 4.1.1.23
   H+ + Orotidine 5'-phosphate → CO2 + UMP  (cytosol)
   Genes: WP_025727919.1

6. Orotate phosphoribosyltransferase, EC 2.4.2.10
   Orotidine 5'-phosphate + Diphosphate ⇌ Orotate + 5-Phospho-alpha-D-ribose 1-diphosphate  (cytosol)
   Genes: WP_025727921.1

7. Phosphoribosylaminoimidazolesuccinocarboxamide synthase, EC 6.3.2.6
   5-amino-1-(5-phospho-D-ribosyl)imidazole-4-carboxylate + L-Aspartate + ATP → (S)-2-[5-Amino-1-(5-phospho-D-ribosyl)imidazole-4-carboxamido]succinate + ADP + H+ + Phosphate  (cytosol)

8. Adenylosuccinate lyase, EC 4.3.2.2
   (S)-2-[5-Amino-1-(5-phospho-D-ribosyl)imidazole-4-carboxamido]succinate ⇌ 5-Amino-1-(5-Phospho-D-ribosyl)imidazole-4-carboxamide + Fumarate  (cytosol)
   Genes: WP_025730309.1

9. Phosphoribosylaminoimidazolecarboxamide formyltransferase, EC 2.1.2.3
   10-Formyltetrahydrofolate + 5-Amino-1-(5-Phospho-D-ribosyl)imidazole-4-carboxamide ⇌ 5-Formamido-1-(5-phospho-D-ribosyl)imidazole-4-carboxamide + 5,6,7,8-Tetrahydrofolate  (cytosol)

10. IMP cyclohydrolase, EC 3.5.4.10
   H2O + IMP ⇌ 5-Formamido-1-(5-phospho-D-ribosyl)imidazole-4-carboxamide  (cytosol)

11. Adenylsuccinate lyase, EC 4.3.2.2
   N6-(1,2-Dicarboxyethyl)-AMP ⇌ AMP + Fumarate  (cytosol)
   Genes: WP_025730309.1

12. Adenylosuccinate synthase, EC 6.3.4.4
   L-Aspartate + GTP + IMP → N6-(1,2-Dicarboxyethyl)-AMP + GDP + 2 H+ + Phosphate  (cytosol)
   Genes: WP_025730613.1

13. Guanylate kinase  GMPdATP, EC 2.7.4.8
   DATP + GMP ⇌ DADP + GDP  (cytosol)
   Genes: WP_025728040.1

14. GMP reductase, EC 1.7.1.7
   GMP + 2 H+ + NADPH → IMP + NADP+ + Ammonium  (cytosol)
   Genes: WP_035445941.1

15. IMP dehydrogenase, EC 1.1.1.205
   H2O + IMP + NAD+ → H+ + NADH + Xanthosine 5'-phosphate  (cytosol)
   Genes: WP_025728369.1 or WP_025730709.1

16. GMP synthase, EC 6.3.5.2
   ATP + L-Glutamine + H2O + Xanthosine 5'-phosphate → AMP + L-Glutamate + GMP + 2 H+ + Diphosphate  (cytosol)
   Genes: WP_025727925.1 or WP_025729091.1

Genes: WP_025730309.1, WP_025730613.1, WP_084030303.1, WP_025729776.1, WP_025728040.1, WP_035445941.1, WP_025727925.1, WP_025729091.1, WP_025728369.1, WP_025730709.1, WP_025727919.1, WP_025727921.1

Subsystem: Purine and Pyrimidine Biosynthesis